Central Metabolism in Sphingomonas dokdonensis DSM 21029
Subsystem of EMBL GEMs Sphingomonas dokdonensis DSM 21029, a genome-scale metabolic model of Sphingomonas dokdonensis DSM 21029. It holds 4 reactions and 5 genes.
The model file names no subsystems; reactions are grouped by the subsystem or pathway that their identifiers have in BiGG, VMH, KEGG or MetaCyc, so a group may be only a fragment of its pathway.

1. Glycerol-3-phosphate dehydrogenase (FAD) (G3PD), EC 1.1.99.5
   Flavin adenine dinucleotide oxidized + Glycerol 3-phosphate => Dihydroxyacetone phosphate + Flavin adenine dinucleotide reduced  (cytosol)
   Genes: WP_088367518.1

2. Inositol 2-dehydrogenase (INS2D), EC 1.1.1.18
   Myo-Inositol + Nicotinamide adenine dinucleotide => H+ + Nicotinamide adenine dinucleotide - reduced + 2-Inosose  (cytosol)
   Genes: WP_088368177.1

3. 3-oxoacid CoA-transferase (Succinyl-CoA: acetoacetate) (OCOAT1), EC 2.8.3.5
   Acetoacetate + Succinyl-CoA => Acetoacetyl-CoA + Succinate  (cytosol)
   Genes: WP_088367017.1 or (WP_088367017.1 and WP_088367018.1)

4. Pyruvate,phosphate dikinase. (PPDK), EC 2.7.9.1
   ATP + Phosphate + Pyruvate => AMP + H+ + Phosphoenolpyruvate + Diphosphate  (cytosol)
   Genes: WP_088365760.1